A KEGG organism pathway
Organism: Gorilla gorilla gorilla (western lowland gorilla) (Eukaryotes > Animals > Mammals > Primates)
Genes are placed on KEGG's reference pathway by orthology. The organism may not use every step.

[Reaction sequence 1]
Step 1: UDP-N-acetyl-alpha-D-glucosamine => N-Acetyl-D-mannosamine. UDP-N-acetyl-alpha-D-glucosamine + H2O <=> N-Acetyl-D-mannosamine + UDP (R00414, EC 3.2.1.183). Catalysed by bifunctional UDP-N-acetylglucosamine 2-epimerase / N-acetylmannosamine kinase: GNE (101152306).
Step 2: N-Acetyl-D-mannosamine => N-Acetyl-D-mannosamine 6-phosphate. ATP + N-Acetyl-D-mannosamine <=> ADP + N-Acetyl-D-mannosamine 6-phosphate (R02705, EC 2.7.1.60). Catalysed by bifunctional UDP-N-acetylglucosamine 2-epimerase / N-acetylmannosamine kinase: GNE.
Step 3: N-Acetyl-D-mannosamine 6-phosphate <=> N-Acetylneuraminate 9-phosphate. N-Acetylneuraminate 9-phosphate + Orthophosphate <=> N-Acetyl-D-mannosamine 6-phosphate + Phosphoenolpyruvate + H2O (R04435, EC 2.5.1.56, 2.5.1.57). Catalysed by sialic acid synthase: NANS (101124502).
Step 4: N-Acetylneuraminate 9-phosphate => N-Acetylneuraminate. N-Acetylneuraminate 9-phosphate + H2O <=> N-Acetylneuraminate + Orthophosphate (R01805, EC 3.1.3.29). Catalysed by N-acylneuraminate-9-phosphatase: NANP (101130395).
Step 5: N-Acetylneuraminate <=> CMP-N-acetylneuraminate. CTP + N-Acetylneuraminate <=> Diphosphate + CMP-N-acetylneuraminate (R01117, EC 2.7.7.43). Catalysed by N-acylneuraminate/3-deoxy-D-glycero-D-galacto-nononate cytidylyltransferase: CMAS (101134064).
Step 6: CMP-N-acetylneuraminate => CMP-N-glycoloylneuraminate. CMP-N-acetylneuraminate + 2 Ferrocytochrome b5 + Oxygen + 2 H+ <=> CMP-N-glycoloylneuraminate + 2 Ferricytochrome b5 + H2O (R01115, EC 1.14.18.2). Catalysed by CMP-N-acetylneuraminate monooxygenase: CMAH (101153123).

[Reaction sequence 2]
Step 1: GDP-mannose => GDP-4-dehydro-6-deoxy-D-mannose. GDP-mannose <=> GDP-4-dehydro-6-deoxy-D-mannose + H2O (R00888, EC 4.2.1.47). Catalysed by GDPmannose 4,6-dehydratase: GMDS (101148060).
Step 2: GDP-4-dehydro-6-deoxy-D-mannose => GDP-L-fucose. GDP-L-fucose + NADP+ <=> GDP-4-dehydro-6-deoxy-D-mannose + NADPH + H+ (R05692, EC 1.1.1.271). Catalysed by GDP-L-fucose synthase: GFUS (101152669).

[Further reactions]
- UDP-glucose => UDP-glucuronate. UDP-glucose + H2O + 2 NAD+ <=> UDP-glucuronate + 2 NADH + 2 H+ (R00286, EC 1.1.1.22). Catalysed by UDPglucose 6-dehydrogenase: UGDH (101137330).
- dTDP-glucose => dTDP-4-oxo-6-deoxy-D-glucose. dTDP-glucose <=> dTDP-4-oxo-6-deoxy-D-glucose + H2O (R06513, EC 4.2.1.46). Catalysed by dTDP-glucose 4,6-dehydratase: TGDS (101133734).
- D-Mannose 6-phosphate => 3-Deoxy-D-glycero-D-galacto-non-2-ulopyranosonate 9-phosphate. Phosphoenolpyruvate + D-Mannose 6-phosphate + H2O <=> 3-Deoxy-D-glycero-D-galacto-non-2-ulopyranosonate 9-phosphate + Orthophosphate (R11439, EC 2.5.1.132). Catalysed by sialic acid synthase: NANS.
- 3-Deoxy-D-glycero-D-galacto-non-2-ulopyranosonate => CMP-3-deoxy-D-glycero-D-galacto-non-2-ulopyranosonate. CTP + 3-Deoxy-D-glycero-D-galacto-non-2-ulopyranosonate <=> Diphosphate + CMP-3-deoxy-D-glycero-D-galacto-non-2-ulopyranosonate (R11441, EC 2.7.7.92). Catalysed by N-acylneuraminate/3-deoxy-D-glycero-D-galacto-nononate cytidylyltransferase: CMAS.
- D-Mannose 1-phosphate <=> GDP-mannose. GTP + D-Mannose 1-phosphate <=> Diphosphate + GDP-mannose (R00885, EC 2.7.7.13). Catalysed by mannose-1-phosphate guanylyltransferase: GMPPB (101142350), GMPPA (101144780).
- Ferrocytochrome b5 + N-Acetylneuraminate => Ferricytochrome b5 + N-Glycoloyl-neuraminate. N-Acetylneuraminate + 2 Ferrocytochrome b5 + Oxygen + 2 H+ <=> N-Glycoloyl-neuraminate + 2 Ferricytochrome b5 + H2O (R01803, EC 1.14.18.2). Catalysed by CMP-N-acetylneuraminate monooxygenase: CMAH.
- N-Glycoloyl-neuraminate <=> CMP-N-glycoloylneuraminate. CTP + N-Glycoloyl-neuraminate <=> Diphosphate + CMP-N-glycoloylneuraminate (R04215, EC 2.7.7.43). Catalysed by N-acylneuraminate/3-deoxy-D-glycero-D-galacto-nononate cytidylyltransferase: CMAS.
- Ferricytochrome b5 => Ferrocytochrome b5. NADH + 2 Ferricytochrome b5 <=> NAD+ + 2 Ferrocytochrome b5 + H+ (R00100, EC 1.6.2.2). Catalysed by cytochrome-b5 reductase: CYB5R5 (101127545), CYB5R2 (101134045), CYB5R1 (101139253), CYB5R4 (101142758), CYB5R3 (101146890).
- N-Acetylneuraminate => N-Acetyl-D-mannosamine. N-Acetylneuraminate <=> N-Acetyl-D-mannosamine + Pyruvate (R01811, EC 4.1.3.3). Catalysed by N-acetylneuraminate lyase: NPL (101131164).
- D-Glucose 1-phosphate <=> UDP-glucose. UTP + D-Glucose 1-phosphate <=> Diphosphate + UDP-glucose (R00289, EC 2.7.7.9). Catalysed by UTP--glucose-1-phosphate uridylyltransferase: UGP2 (101138025).
- N-Acetyl-alpha-D-glucosamine 1-phosphate => UDP-N-acetyl-alpha-D-glucosamine. UTP + N-Acetyl-alpha-D-glucosamine 1-phosphate <=> Diphosphate + UDP-N-acetyl-alpha-D-glucosamine (R00416, EC 2.7.7.23). Catalysed by UDP-N-acetylglucosamine/UDP-N-acetylgalactosamine diphosphorylase: 101134109, UAP1L1 (101135679), UAP1 (101145360).

The pathway described above: O-Antigen nucleotide sugar biosynthesis - Gorilla gorilla gorilla (western lowland gorilla)
KEGG pathway ggo00541
Class: Metabolism > Glycan biosynthesis and metabolism

[Modules complete in this genome]
- CMP-Neu5Ac/Neu5Gc biosynthesis, animals, UDP-GlcNAc => CMP-Neu5Ac => CMP-Neu5Gc (M00955)
- GDP-L-Fuc biosynthesis, GDP-Man => GDP-L-Fuc (M01016)
